DNA damage response > base excision repair (BER) > oxoguanine DNA glycosylase (OGG1)
Chenopodium quinoa, MapMan bin assignment (PLAZA 5.0)

Identifier: 14.5.2
Parent bin: DNA damage response > base excision repair (BER)

Genes assigned to this bin (2):
- LOC110689285 (N-glycosylase/DNA lyase OGG1-like)
- LOC110717545 (N-glycosylase/DNA lyase OGG1-like)
